Photosynthesis > photophosphorylation > chlororespiration > NADH dehydrogenase-like (NDH) complex > subcomplex A
Marchantia polymorpha, MapMan bin assignment (MapMan store resource 538)

Identifier: 1.1.8.1.2
Parent bin: Photosynthesis > photophosphorylation > chlororespiration > NADH dehydrogenase-like (NDH) complex
Child terms with annotated genes: Photosynthesis > photophosphorylation > chlororespiration > NADH dehydrogenase-like (NDH) complex > subcomplex A > component NdhH (1); Photosynthesis > photophosphorylation > chlororespiration > NADH dehydrogenase-like (NDH) complex > subcomplex A > component NdhI (2); Photosynthesis > photophosphorylation > chlororespiration > NADH dehydrogenase-like (NDH) complex > subcomplex A > component NdhJ (1); Photosynthesis > photophosphorylation > chlororespiration > NADH dehydrogenase-like (NDH) complex > subcomplex A > component NdhK (1); Photosynthesis > photophosphorylation > chlororespiration > NADH dehydrogenase-like (NDH) complex > subcomplex A > component NdhL (1); Photosynthesis > photophosphorylation > chlororespiration > NADH dehydrogenase-like (NDH) complex > subcomplex A > component NdhM (1); Photosynthesis > photophosphorylation > chlororespiration > NADH dehydrogenase-like (NDH) complex > subcomplex A > component NdhN (1); Photosynthesis > photophosphorylation > chlororespiration > NADH dehydrogenase-like (NDH) complex > subcomplex A > component NdhO (1)

Photosynthesis > photophosphorylation > chlororespiration > NADH dehydrogenase-like (NDH) complex > subcomplex A > component NdhH (1):
- yp_009479671.1

Photosynthesis > photophosphorylation > chlororespiration > NADH dehydrogenase-like (NDH) complex > subcomplex A > component NdhI (2):
mapoly0048s0041, yp_009479669.1

Photosynthesis > photophosphorylation > chlororespiration > NADH dehydrogenase-like (NDH) complex > subcomplex A > component NdhJ (1):
yp_009479620.1

Photosynthesis > photophosphorylation > chlororespiration > NADH dehydrogenase-like (NDH) complex > subcomplex A > component NdhK (1):
yp_009479621.1

Photosynthesis > photophosphorylation > chlororespiration > NADH dehydrogenase-like (NDH) complex > subcomplex A > component NdhL (1):
mapoly0003s0200

Photosynthesis > photophosphorylation > chlororespiration > NADH dehydrogenase-like (NDH) complex > subcomplex A > component NdhM (1):
- mapoly0063s0013

Photosynthesis > photophosphorylation > chlororespiration > NADH dehydrogenase-like (NDH) complex > subcomplex A > component NdhN (1):
mapoly0073s0080

Photosynthesis > photophosphorylation > chlororespiration > NADH dehydrogenase-like (NDH) complex > subcomplex A > component NdhO (1):
- mapoly0090s0072
